L-proline degradation into L-glutamate in Gambusia affinis

Class: Amino-acid degradation. Proteins placed by automatic annotation (unreviewed entries).

Sub-pathway: L-glutamate from L-proline
Step 2 of 2: L-glutamate gamma-semialdehyde dehydrogenase (EC 1.2.1.88). Genes: CCH79_00019172 (A0A315V4L1)
  L-glutamate 5-semialdehyde + NAD(+) + H2O = L-glutamate + NADH + 2 H(+) [RHEA:30235]
